Protein translocation > nucleus > nucleocytoplasmic transport > nuclear pore complex (NPC) > linker subcomplex > scaffold nucleoporin (NUP93)
Sorghum bicolor, MapMan bin assignment (PLAZA 5.0)

Identifier: 23.5.1.1.3.1
Parent bin: Protein translocation > nucleus > nucleocytoplasmic transport > nuclear pore complex (NPC) > linker subcomplex

Genes assigned to this bin (1):
- LOC8082655 (nuclear pore complex protein NUP93A)
